Glyoxylate and dicarboxylate metabolism in Streptococcus vestibularis ATCC 49124
Subsystem of AGORA2 Streptococcus vestibularis ATCC 49124, a genome-scale metabolic model of Streptococcus vestibularis ATCC 49124, version 2.01. It holds 3 reactions and 4 genes.

1. 3-Ethylmalate glyoxylate-lyase (CoA-butanoylating)
   3-Ethylmalate + CoA + H+ <=> Butanoyl-CoA + glyoxylate + H2O  (cytosol)
   Genes: WP_003097202.1

2. Glycerate Kinase, EC 2.7.1.165, 2.7.1.31
   ATP + D-glycerate => D-Glycerate 2-phosphate + ADP + H+  (cytosol)
   Genes: HMPREF9425_RS03590

3. Phosphoglycolate Phosphatase, EC 3.1.3.18
   2-phosphonatoglycolate(3-) + H2O => glycolate + phosphate  (cytosol)
   Genes: HMPREF9425_RS04840 or WP_003097201.1